Pectin degradation in Haliscomenobacter hydrossis DSM 1100

Class: Glycan metabolism. Proteins placed by automatic annotation (unreviewed entries).

Sub-pathway: 2-dehydro-3-deoxy-D-gluconate from pectin
Step 4 of 5: 5-dehydro-4-deoxy-D-glucuronate isomerase (EC 5.3.1.17). Genes: kduI (Halhy_4382, F4KQU1)
  5-dehydro-4-deoxy-D-glucuronate = 3-deoxy-D-glycero-2,5-hexodiulosonate [RHEA:23896]
